# Nutrient uptake > sulfur assimilation > sulfate assimilation

Organism: Ceratophyllum demersum
Source: MapMan bin assignment (PLAZA 5.0)

Nutrient uptake > sulfur assimilation > sulfate assimilation > ATP sulfurylase (APS) (2):
- CDE10G0557
- CDE10G0252

Nutrient uptake > sulfur assimilation > sulfate assimilation > adenosine phosphosulfate kinase (APK) (3):
CDE04G0177, CDE06G1587, CDE07G1867

Nutrient uptake > sulfur assimilation > sulfate assimilation > (phospho)adenosine phosphosulfate reductase (APR) (2):
CDE02G3743 CDE05G0940

Nutrient uptake > sulfur assimilation > sulfate assimilation > Fd-dependent sulfite reductase (SIR) (3):
CDE05G0132 CDE05G0210 CDE05G2579

Identifier: 25.2.1
Parent bin: Nutrient uptake > sulfur assimilation
Child terms with annotated genes: Nutrient uptake > sulfur assimilation > sulfate assimilation > ATP sulfurylase (APS) (2); Nutrient uptake > sulfur assimilation > sulfate assimilation > adenosine phosphosulfate kinase (APK) (3); Nutrient uptake > sulfur assimilation > sulfate assimilation > (phospho)adenosine phosphosulfate reductase (APR) (2); Nutrient uptake > sulfur assimilation > sulfate assimilation > Fd-dependent sulfite reductase (SIR) (3)
